Organism: Fragaria vesca
Source: MapMan bin assignment (PLAZA 5.0)

Endoplasmic reticulum (8):
FvH4_2g27200, FvH4_3g05200, FvH4_3g32410, FvH4_3g33160, FvH4_5g30970, FvH4_6g07230, FvH4_6g31670, FvH4_6g41940

Chloroplast (3):
FvH4_1g10920, FvH4_2g06130, FvH4_2g38630

Mitochondrion (2):
FvH4_2g03990 FvH4_4g37330

Apoplast (1):
FvH4_4g32120

MapMan bin: Protein modification > cysteine disulfide formation
Identifier: 18.12
Parent bin: Protein modification
Child terms with annotated genes: Protein modification > cysteine disulfide formation > endoplasmic reticulum (8); Protein modification > cysteine disulfide formation > chloroplast (3); Protein modification > cysteine disulfide formation > mitochondrion (2); Protein modification > cysteine disulfide formation > apoplast (1)
